(R)-pantothenate biosynthesis in Rhodopirellula europaea 6C

Class: Cofactor biosynthesis. Proteins placed by automatic annotation (unreviewed entries).

Sub-pathway: (R)-pantoate from 3-methyl-2-oxobutanoate
Step 1 of 2: 3-methyl-2-oxobutanoate hydroxymethyltransferase (EC 2.1.2.11). Genes: panB (RE6C_05274, M2ABF1)
  (6R)-5,10-methylene-5,6,7,8-tetrahydrofolate + 3-methyl-2-oxobutanoate + H2O = 2-dehydropantoate + (6S)-5,6,7,8-tetrahydrofolate [RHEA:11824]
Step 2 of 2: 2-dehydropantoate 2-reductase (EC 1.1.1.169). Genes: RE6C_02518 (M2B4N7)
  (R)-pantoate + NADP(+) = 2-dehydropantoate + NADPH + H(+) [RHEA:16233]

Sub-pathway: beta-alanine from L-aspartate
Step 1 of 1: aspartate 1-decarboxylase (EC 4.1.1.11). Genes: panD (RE6C_02146, M2AJ14)
  L-aspartate + H(+) = beta-alanine + CO2 [RHEA:19497]

Sub-pathway: (R)-pantothenate from (R)-pantoate and beta-alanine
Step 1 of 1: pantoate--beta-alanine ligase (AMP-forming) (EC 6.3.2.1). Genes: panC (RE6C_03731, M2AEK3)
  (R)-pantoate + beta-alanine + ATP = (R)-pantothenate + AMP + diphosphate + H(+) [RHEA:10912]
